Pathway: Mismatch repair - Methylococcus geothermalis
KEGG pathway metu03430
Organism: Methylococcus geothermalis (Prokaryotes > Bacteria > other Gammaproteobacteria > Methylococcus)
Genes are placed on KEGG's reference pathway by orthology. The organism may not use every step.
Only part of this genome's gene assignments is listed here.
Class: Genetic Information Processing > Replication and repair

DNA mismatch repair (MMR) is a highly conserved biological pathway that plays a key role in maintaining genomic stability. MMR corrects DNA mismatches generated during DNA replication, thereby preventing mutations from becoming permanent in dividing cells. MMR also suppresses homologous recombination and was recently shown to play a role in DNA damage signaling. Defects in MMR are associated with genome-wide instability, predisposition to certain types of cancer including HNPCC, resistance to certain chemotherapeutic agents, and abnormalities in meiosis and sterility in mammalian systems. The Escherichia coli MMR pathway has been extensively studied and is well characterized. In E. coli, the mismatch-activated MutS-MutL-ATP complex licenses MutH to incise the nearest unmethylated GATC sequence. UvrD and an exonuclease generate a gap. This gap is filled by pol III and DNA ligase. The GATC sites are then methylated by Dam. Several human MMR proteins have been identified based on their homology to E. coli MMR proteins. These include human homologs of MutS and MutL. Although E. coli MutS and MutL proteins are homodimers, human MutS and MutL homologs are heterodimers. The role of hemimethylated dGATC sites as a signal for strand discrimination is not conserved from E. coli to human. Human MMR is presumed to be nick-directed in vivo, and is thought to discriminate daughter and template strands using a strand-specific nick.

## Genes
  sbcB (GNH96_14725): exodeoxyribonuclease I [K01141; EC 3.1.11.1]
  ligA (GNH96_05725): DNA ligase (NAD+) [K01972; EC 6.5.1.2]
  dnaE (GNH96_11275): DNA polymerase III subunit alpha [K02337; EC 2.7.7.7]
  dnaN (GNH96_01940): DNA polymerase III subunit beta [K02338; EC 2.7.7.7]
  GNH96_07970: DNA polymerase III subunit chi [K02339; EC 2.7.7.7]
  ssb (GNH96_13860): single-strand DNA-binding protein [K03111]
  mutL (GNH96_10770): DNA mismatch repair protein MutL [K03572]
  uvrD (GNH96_12810): ATP-dependent DNA helicase UvrD/PcrA/SRS2 [K03657; EC 5.6.2.4]
  recJ (GNH96_15035): single-stranded-DNA-specific exonuclease [K07462; EC 3.1.-.-]
